Glycolysis / Gluconeogenesis in Anabaena variabilis (strain ATCC 29413 / PCC 7937)
Subsystem of Path2Models BMID000000140898, a genome-scale metabolic model of Anabaena variabilis (strain ATCC 29413 / PCC 7937). It holds 41 reactions and 71 genes.
The model assigns no subsystems; reactions are grouped by the KEGG pathway of their KEGG reaction, so a group may be only a fragment of its pathway. Arrows are two-way because the pipeline did not curate directions.

reaction | equation | compartment | EC | gene rule | PMID
D-fructose-1,6-bisphosphate D-glyceraldehyde-3-phosphate-lyase (glycerone-phosphate-forming) | D-fructofuranose 1,6-bisphosphate(4-) <=> D-glyceraldehyde 3-phosphate + glycerone phosphate | intracellular | 4.1.2.13 | Ava_1590 or Ava_2492 or MetaCyc_GCY3_1607_MONOMER or MetaCyc_GCY3_2520_MONOMER | -
D-glyceraldehyde-3-phosphate:NAD+ oxidoreductase (phosphorylating) | H(+) + NADH(2-) + 3-phosphonato-D-glyceroyl phosphate(4-) <=> D-glyceraldehyde 3-phosphate + NAD(+) + phosphate | intracellular | 1.2.1.12, 1.2.1.13, 1.2.1.59 | Ava_0495 or Ava_3715 or Ava_2318 or MetaCyc_GCY3_497_MONOMER or MetaCyc_GCY3_3761_MONOMER | -
D-glyceraldehyde-3-phosphate aldose-ketose-isomerase | glycerone phosphate <=> D-glyceraldehyde 3-phosphate | intracellular | 5.3.1.1 | Ava_3290 or MetaCyc_GCY3_3334_MONOMER | -
D-glyceraldehyde-3-phosphate:NADP+ oxidoreductase (phosphorylating) | H(+) + 3-phosphonato-D-glyceroyl phosphate(4-) + NADPH <=> NADP(+) + D-glyceraldehyde 3-phosphate + phosphate | intracellular | 1.2.1.13, 1.2.1.59 | Ava_2318 or Ava_0495 or Ava_3715 or MetaCyc_GCY3_2345_MONOMER | -
Acetaldehyde:NADP+ oxidoreductase | H2O + NADP(+) + acetaldehyde <=> 2 H(+) + acetate + NADPH | intracellular | 1.2.1.3, 1.2.1.4, 1.2.1.5 | Ava_3615 or Ava_1554 or Ava_2258 | -
Acetaldehyde:NAD+ oxidoreductase | H2O + acetaldehyde + NAD(+) <=> 2 H(+) + NADH(2-) + acetate | intracellular | 1.17.1.4, 1.2.1.18, 1.2.1.19, 1.2.1.21, 1.2.1.22, 1.2.1.24, 1.2.1.28, 1.2.1.3, 1.2.1.31, 1.2.1.32, 1.2.1.36, 1.2.1.39, 1.2.1.41, 1.2.1.46, 1.2.1.47, 1.2.1.48, 1.2.1.5, 1.2.1.69, 1.2.1.8, 1.5.1.12 | Ava_1554 or Ava_2258 or Ava_3615 | -
Acetate:CoA ligase (AMP-forming) | diphosphate(3-) + AMP + acetyl-CoA(4-) <=> CoA + acetate + ATP | intracellular | 6.2.1.1 | Ava_1206 or MetaCyc_GCY3_1219_MONOMER | -
Acetate:CoA ligase (ADP-forming) | CoA + acetate + ATP <=> acetyl-CoA(4-) + ADP + phosphate | intracellular | 6.2.1.13 | Ava_1206 | -
acetyl-CoA:enzyme N6-(dihydrolipoyl)lysine S-acetyltransferase | dihydrolipoylprotein + acetyl-CoA(4-) <=> CoA + [Dihydrolipoyllysine-residue acetyltransferase] S-acetyldihydrolipoyllysine | intracellular | 2.3.1.12 | Ava_3176 or Ava_1491 or Ava_1765 or Ava_1927 or Ava_3460 or Ava_4276 | -
R03270 | H(+) + [Dihydrolipoyllysine-residue acetyltransferase] S-acetyldihydrolipoyllysine + Thiamine diphosphate <=> 2-Hydroxyethyl-ThPP + Enzyme N6-(lipoyl)lysine | intracellular | 1.2.4.1 | Ava_1491 or Ava_4276 or Ava_1765 or Ava_1927 or Ava_3176 or Ava_3460 | -
pyruvate:thiamin diphosphate acetaldehydetransferase (decarboxylating) | H(+) + H(+) + pyruvate + Thiamine diphosphate <=> CO(2) + 2-Hydroxyethyl-ThPP | intracellular | 1.2.4.1, 2.2.1.6, 4.1.1.1 | Ava_1491 or Ava_4276 or Ava_2035 or Ava_2757 or Ava_3533 or Ava_1765 or Ava_1927 or Ava_3176 or Ava_3460 or MetaCyc_GCY3_1508_MONOMER or MetaCyc_GCY3_4326_MONOMER | -
pyruvate:ferredoxin 2-oxidoreductase (CoA-acetylating) | H(+) + CO(2) + reduced ferredoxin + acetyl-CoA(4-) <=> CoA + oxidized ferredoxin + pyruvate | intracellular | 1.2.7.-, 1.2.7.1 | Ava_1491 or Ava_1765 or Ava_1927 or Ava_3176 or Ava_3460 or Ava_4276 or Ava_1080 or Ava_3046 | -
ATP:pyruvate 2-O-phosphotransferase | pyruvate + ATP <=> H(+) + ADP + phosphoenolpyruvate | intracellular | 2.7.1.40 | Ava_0494 or Ava_1694 or Ava_3424 or Ava_0441 or Ava_3388 or Ava_3841 or Ava_4569 or MetaCyc_GCY3_496_MONOMER or MetaCyc_GCY3_1711_MONOMER | -
2-phospho-D-glycerate hydro-lyase (phosphoenolpyruvate-forming) | H2O + phosphoenolpyruvate <=> 2-phospho-D-glycerate | intracellular | 4.2.1.11 | Ava_3517 or MetaCyc_GCY3_3563_MONOMER | -
2-Phospho-D-glycerate 2,3-phosphomutase | 3-phospho-D-glycerate <=> 2-phospho-D-glycerate | intracellular | 5.4.2.1, 5.4.2.4 | Ava_0723 or Ava_3651 or MetaCyc_GCY3_944_MONOMER or MetaCyc_GCY3_726_MONOMER or MetaCyc_GCY3_2200_MONOMER or MetaCyc_GCY3_3697_MONOMER | -
ATP:oxaloacetate carboxy-lyase (transphosphorylating;phosphoenolpyruvate-forming) | CO(2) + ADP + phosphoenolpyruvate <=> ATP + oxaloacetate | intracellular | 4.1.1.49 | Ava_2134 | -
GTP:oxaloacetate carboxy-lyase (adding GTP;phosphoenolpyruvate-forming) | H(+) + oxaloacetate + GTP <=> CO(2) + GDP(2-) + phosphoenolpyruvate | intracellular | 4.1.1.32 | Ava_2134 | -
ITP:oxaloacetate carboxy-lyase (adding ITP; phosphoenolpyruvate-forming) | H(+) + CO(2) + phosphoenolpyruvate + IDP <=> ITP(3-) + oxaloacetate | intracellular | 4.1.1.32, 4.1.1.49 | Ava_2134 | -
(S)-Lactate:NAD+ oxidoreductase | H(+) + NADH(2-) + pyruvate <=> (S)-lactate + NAD(+) | intracellular | 1.1.1.27 | MetaCyc_GCY3_1287_MONOMER | -
ethanol:NAD+ oxidoreductase | H(+) + NADH(2-) + acetaldehyde <=> ethanol + NAD(+) | intracellular | 1.1.1.1, 1.1.1.6, 1.1.1.71, 1.1.1.78 | Ava_1089 or Ava_4482 | -
Ethanol:NADP+ oxidoreductase | H(+) + NADPH + acetaldehyde <=> ethanol + NADP(+) | intracellular | 1.1.1.1, 1.1.1.184, 1.1.1.191, 1.1.1.2, 1.1.1.21, 1.1.1.215, 1.1.1.263, 1.1.1.265, 1.1.1.283, 1.1.1.71, 1.1.1.72, 1.1.1.79, 1.1.1.91 | Ava_1089 or Ava_4482 or MetaCyc_GCY3_2517_MONOMER | -
ethanol:cytochrome c oxidoreductase | 2 H(+) + 2 ferrocytochrome c + acetaldehyde <=> 2 ferricytochrome c + ethanol | intracellular | 1.1.2.8 | Ava_1089 or Ava_4482 | -
ethanol:cytochrome c oxidoreductase | 2 H(+) + 2 a reduced cytochrome cL + acetaldehyde <=> ethanol + 2 Cytochrome cL | intracellular | 1.1.2.7 | Ava_1089 or Ava_4482 | -
enzyme N6-(dihydrolipoyl)lysine:NAD+ oxidoreductase | H(+) + NADH(2-) + Enzyme N6-(lipoyl)lysine <=> dihydrolipoylprotein + NAD(+) | intracellular | 1.8.1.4 | Ava_1765 or Ava_1927 or Ava_3460 or Ava_1491 or Ava_3176 or Ava_4276 | -
ATP:D-fructose-6-phosphate 1-phosphotransferase | H(+) + D-fructofuranose 1,6-bisphosphate(4-) + ADP <=> ATP + beta-D-fructofuranose 6-phosphate(2-) | intracellular | 2.7.1.11 | Ava_3044 or Ava_1680 or Ava_3697 or MetaCyc_GCY3_3081_MONOMER | -
D-Fructose-1,6-bisphosphate 1-phosphohydrolase | H2O + D-fructofuranose 1,6-bisphosphate(4-) <=> beta-D-fructofuranose 6-phosphate(2-) + phosphate | intracellular | 3.1.3.11 | Ava_1680 or Ava_3697 or Ava_3044 or MetaCyc_GCY3_1697_MONOMER or MetaCyc_GCY3_3743_MONOMER | -
alpha-D-Glucose 6-phosphate ketol-isomerase | beta-D-fructofuranose 6-phosphate(2-) <=> alpha-D-glucose 6-phosphate(2-) | intracellular | 5.3.1.9 | Ava_3708 or MetaCyc_GCY3_3754_MONOMER | -
alpha-D-Glucose 6-phosphate ketol-isomerase | alpha-D-glucose 6-phosphate(2-) <=> beta-D-glucose 6-phosphate(2-) | intracellular | 5.1.3.15, 5.3.1.9 | Ava_3708 | -
D-glucose-6-phosphate aldose-ketose-isomerase | beta-D-fructofuranose 6-phosphate(2-) <=> beta-D-glucose 6-phosphate(2-) | intracellular | 5.3.1.9 | Ava_3708 or MetaCyc_GCY3_3754_MONOMER | -
ATP:beta-D-glucose 6-phosphotransferase | H(+) + beta-D-glucose 6-phosphate(2-) + ADP <=> beta-D-glucose + ATP | intracellular | 2.7.1.1, 2.7.1.2 | Ava_0933 or Ava_2265 or Ava_4339 or Ava_4014 or MetaCyc_GCY3_943_MONOMER or MetaCyc_GCY3_2292_MONOMER or MetaCyc_GCY3_4395_MONOMER | -
Polyphosphate:D-glucose 6-phosphotransferase | beta-D-glucose + an oligophosphate <=> an oligophosphate + beta-D-glucose 6-phosphate(2-) | intracellular | 2.7.1.63 | Ava_4014 or Ava_0933 or Ava_2265 or Ava_4339 | -
Polyphosphate:D-glucose 6-phosphotransferase | an oligophosphate + alpha-D-glucose <=> an oligophosphate + alpha-D-glucose 6-phosphate(2-) | intracellular | 2.7.1.63 | Ava_4014 or Ava_0933 or Ava_2265 or Ava_4339 | -
ATP:alpha-D-glucose 6-phosphotransferase | H(+) + alpha-D-glucose 6-phosphate(2-) + ADP <=> ATP + alpha-D-glucose | intracellular | 2.7.1.1, 2.7.1.2 | Ava_0933 or Ava_2265 or Ava_4339 or Ava_4014 | -
alpha-D-Glucose 6-phosphate phosphohydrolase | H2O + alpha-D-glucose 6-phosphate(2-) <=> phosphate + alpha-D-glucose | intracellular | 3.1.3.9 | Ava_0933 or Ava_2265 or Ava_4014 or Ava_4339 | -
ADP:D-glucose 6-phosphotransferase | H(+) + AMP + alpha-D-glucose 6-phosphate(2-) <=> ADP + alpha-D-glucose | intracellular | 2.7.1.147 | Ava_0933 or Ava_2265 or Ava_4014 or Ava_4339 | -
D-glucose 1-epimerase | beta-D-glucose <=> alpha-D-glucose | intracellular | 5.1.3.3 | MetaCyc_GCY3_4327_MONOMER | -
alpha-D-Glucose 1-phosphate 1,6-phosphomutase | alpha-D-glucose 6-phosphate(2-) <=> alpha-D-glucose 1-phosphate(2-) | intracellular | 5.4.2.10, 5.4.2.2, 5.4.2.5, 5.4.2.6, 5.4.2.8 | MetaCyc_GCY3_1755_MONOMER | -
ADP:D-glucose 6-phosphotransferase | H(+) + AMP + beta-D-glucose 6-phosphate(2-) <=> beta-D-glucose + ADP | intracellular | 2.7.1.147 | Ava_0933 or Ava_2265 or Ava_4014 or Ava_4339 | -
ADP:D-fructose-6-phosphate 1-phosphotransferase | H(+) + AMP + D-fructofuranose 1,6-bisphosphate(4-) <=> ADP + beta-D-fructofuranose 6-phosphate(2-) | intracellular | 2.7.1.146 | Ava_1680 or Ava_3044 or Ava_3697 | -
3-phospho-D-glycerate 1,2-phosphomutase | H(+) + 2,3-bisphosphonato-D-glycerate(5-) <=> 3-phosphonato-D-glyceroyl phosphate(4-) | intracellular | 5.4.2.1, 5.4.2.4 | MetaCyc_GCY3_944_MONOMER | -
ATP:3-phospho-D-glycerate 1-phosphotransferase | 3-phosphonato-D-glyceroyl phosphate(4-) + ADP <=> 3-phospho-D-glycerate + ATP | intracellular | 2.7.2.3 | Ava_0772 or MetaCyc_GCY3_776_MONOMER | -